Organism: Petunia axillaris
Source: MapMan bin assignment (PLAZA 5.0)

Genes assigned to this bin (1):
- Peaxi162Scf00205g01022

MapMan bin: Protein translocation > chloroplast > thylakoid membrane Tat translocation system > component cpTatC
Identifier: 23.1.6.1
Parent bin: Protein translocation > chloroplast > thylakoid membrane Tat translocation system
